Pentose and glucuronate interconversions in unclassified Clostridiales 4 (metagenomic species pangenome msp_0807)
Subsystem of Gut microbiome atlas model msp_0807, a genome-scale metabolic model of unclassified Clostridiales 4 (metagenomic species pangenome msp_0807). It holds 13 reactions.
The model file names no subsystems; reactions are grouped by the subsystem or pathway that their identifiers have in BiGG, VMH, KEGG or MetaCyc, so a group may be only a fragment of its pathway.

- ATP + D-Ribulose → ADP + D-Ribulose5-phosphate in the cytosol. ATP:D-ribulose 5-phosphotransferase (EC 2.7.1.16, 2.7.1.47), no gene assigned.
- NADH + H+ + 2,5-Diketo-3-deoxy-D-gluconate → NAD + 2-keto-3-deoxygluconate in the cytosol. 2-Dehydro-3-deoxy-D-gluconate:NAD+ 5-oxidoreductase (EC 1.1.1.125, 1.1.1.127), no gene assigned.
- ATP + D-Lyxulose → ADP + D-Xylulose5-phosphate in the cytosol. ATP:D-xylulose 5-phosphotransferase (EC 2.7.1.17), no gene assigned.
- L-ribulose-5-phosphate ⇌ D-Xylulose5-phosphate in the cytosol. L-ribulose-5-phosphate 4-epimerase (EC 5.1.3.4), no gene assigned.
- NADH + H+ + L-Arabinose → NAD + L-Lyxitol in the cytosol. L-Arabitol:NAD+ 1-oxidoreductase (EC 1.1.1.21), no gene assigned.
- NADPH + H+ + L-Arabinose → NADP + L-Lyxitol in the cytosol. L-Arabitol:NADP+ 1-oxidoreductase (EC 1.1.1.21), no gene assigned.
- ATP + L-Lyxulose ⇌ ADP + L-Xylulose 1-phosphate in the cytosol. ATP:L-rhamnulose 1-phosphotransferase (EC 2.7.1.5), no gene assigned.
- L-Xylulose 1-phosphate → Glycerone-phosphate + Glycolaldehyde in the cytosol. L-Xylulose 1-phosphate lactaldehyde-lyase (EC 4.1.2.19), no gene assigned.
- ATP + L-Ribulose → ADP + L-ribulose-5-phosphate in the cytosol. ATP:L-ribulose 5-phosphotransferase (EC 2.7.1.16), no gene assigned.
- CTP + Ribitol 5-phosphate ⇌ PPi + CDP-ribitol in the cytosol. CTP:D-ribitol-5-phosphate cytidylyltransferase (EC 2.7.7.40), no gene assigned.
- D-Mannonate → H2O + 2-keto-3-deoxygluconate in the cytosol. D-mannonate hydro-lyase (EC 4.2.1.8), no gene assigned.
- H2O + Glucuronide → Alcohol + Glucuronate in the cytosol. beta-D-Glucuronoside glucuronosohydrolase (EC 3.2.1.31), no gene assigned.
- Glucuronate ⇌ D-Fructuronate in the cytosol. D-Glucuronate ketol-isomerase (EC 5.3.1.12), no gene assigned.